L-tryptophan degradation via kynurenine pathway in Lacicoccus qingdaonensis

Class: Amino-acid degradation. Proteins placed by automatic annotation (unreviewed entries).

Sub-pathway: L-kynurenine from L-tryptophan
Step 1 of 2: tryptophan 2,3-dioxygenase (EC 1.13.11.11). Genes: kynA (SAMN05216216_103197, A0A1G9C290)
  L-tryptophan + O2 = N-formyl-L-kynurenine [RHEA:24536]
